# Glyoxylate and dicarboxylate metabolism - Physeter macrocephalus (sperm whale)
KEGG pathway pcad00630
Organism: Physeter macrocephalus (sperm whale) (Eukaryotes > Animals > Mammals > Artiodactyla)
The steps and any description are KEGG's general ones. This genome's genes are matched to them by orthology.
Class: Metabolism > Carbohydrate metabolism

Propanoyl-CoA metabolism, propanoyl-CoA => succinyl-CoA (module M00741, complete in this genome)
1) Propanoyl-CoA => (S)-Methylmalonyl-CoA. ATP + Propanoyl-CoA + HCO3- <=> ADP + Orthophosphate + (S)-Methylmalonyl-CoA (R01859, EC 6.4.1.3). Catalysed by propionyl-CoA carboxylase alpha subunit: PCCA (102983410); propionyl-CoA carboxylase beta subunit: PCCB (102984437).
2) (S)-Methylmalonyl-CoA => (R)-Methylmalonyl-CoA. (R)-Methylmalonyl-CoA <=> (S)-Methylmalonyl-CoA (R02765, EC 5.1.99.1). Catalysed by methylmalonyl-CoA/ethylmalonyl-CoA epimerase: MCEE (102981569).
3) (R)-Methylmalonyl-CoA <=> Succinyl-CoA (R00833, EC 5.4.99.2). Catalysed by methylmalonyl-CoA mutase: MMUT (102978051).

Photorespiration (module M00532, partly present)
1) D-Ribulose 1,5-bisphosphate => 2-Phosphoglycolate + 3-Phospho-D-glycerate. Reaction R03140. No gene is listed for this step.
2) 2-Phosphoglycolate => Glycolate. 2-Phosphoglycolate + H2O <=> Glycolate + Orthophosphate (R01334, EC 3.1.3.18). Catalysed by phosphoglycolate phosphatase: PGP (102982726).
3) Glycolate + Oxygen <=> Glyoxylate + Hydrogen peroxide (R00475, EC 1.1.3.15). Catalysed by (S)-2-hydroxy-acid oxidase: HAO2 (102987468), HAO1 (102991152).
4) Hydrogen peroxide => Oxygen. 2 Hydrogen peroxide <=> Oxygen + 2 H2O (R00009, EC 1.11.1.6). Catalysed by catalase: CAT (102985917).
5) From the product of step 3: Glyoxylate + L-Glutamate => 2-Oxoglutarate + Glycine. Glycine + 2-Oxoglutarate <=> Glyoxylate + L-Glutamate (R00372, EC 2.6.1.44). Catalysed by alanine-glyoxylate transaminase / (R)-3-amino-2-methylpropionate-pyruvate transaminase: AGXT2 (102974755); alanine-glyoxylate transaminase / serine-glyoxylate transaminase / serine-pyruvate transaminase: AGXT (102979403).
- Alternative to step 5: Glyoxylate => Glycine. L-Alanine + Glyoxylate <=> Pyruvate + Glycine (R00369, EC 2.6.1.44). Catalysed by alanine-glyoxylate transaminase / (R)-3-amino-2-methylpropionate-pyruvate transaminase: AGXT2; alanine-glyoxylate transaminase / serine-glyoxylate transaminase / serine-pyruvate transaminase: AGXT.
6) Glycine => L-Serine. 5,10-Methylenetetrahydrofolate + Glycine + H2O <=> Tetrahydrofolate + L-Serine (R00945, EC 2.1.2.1). Catalysed by glycine hydroxymethyltransferase: SHMT2 (102975610), SHMT1 (102975788).
7) L-Serine + Glyoxylate <=> Hydroxypyruvate + Glycine (R00588, EC 2.6.1.45). Catalysed by alanine-glyoxylate transaminase / serine-glyoxylate transaminase / serine-pyruvate transaminase: AGXT.
8) Hydroxypyruvate => D-Glycerate. D-Glycerate + NAD+ <=> Hydroxypyruvate + NADH + H+ (R01388, EC 1.1.1.81). Catalysed by glyoxylate/hydroxypyruvate reductase: 102974196, 112065493. Alternatively: D-Glycerate + NADP+ <=> Hydroxypyruvate + NADPH + H+ (R01392, EC 1.1.1.79, 1.1.1.81). Catalysed by glyoxylate/hydroxypyruvate reductase: 102974196, 112065493.
9) D-Glycerate => 3-Phospho-D-glycerate. Reaction R01514. No gene is listed for this step.
10) From the product of step 7: Glycine => Ammonia. Glycine + Tetrahydrofolate + NAD+ <=> 5,10-Methylenetetrahydrofolate + Ammonia + CO2 + NADH + H+ (R01221, EC 1.4.1.27). Catalysed by glycine cleavage system P protein (glycine dehydrogenase): GLDC (102995086); dihydrolipoyl dehydrogenase: DLD (102996392); glycine cleavage system T protein (aminomethyltransferase): AMT (102982047); glycine cleavage system H protein: GCSH (102982015), 102987631, 102991479, 112062286, 112062707, 112062708, 112062732, 112063108, 112066001, 112066928, 112066947.

Glyoxylate cycle (module M00012, partly present)
1) Acetyl-CoA + Oxaloacetate <=> Citrate. Citrate + CoA <=> Acetyl-CoA + H2O + Oxaloacetate (R00351, EC 2.3.3.1). Catalysed by citrate synthase: CS (102980839).
2) Citrate <=> cis-Aconitate. Citrate <=> cis-Aconitate + H2O (R01325, EC 4.2.1.3). Catalysed by aconitate hydratase: ACO1 (102976741), ACO2 (102980300).
3) cis-Aconitate <=> Isocitrate. Isocitrate <=> cis-Aconitate + H2O (R01900, EC 4.2.1.3). Catalysed by aconitate hydratase: ACO1, ACO2.
4) Isocitrate => Glyoxylate. Reaction R00479. No gene is listed for this step.
5) Acetyl-CoA + Glyoxylate => (S)-Malate. Reaction R00472 or R00473 then R10612. No gene is listed for this step.
6) (S)-Malate <=> Oxaloacetate. (S)-Malate + NAD+ <=> Oxaloacetate + NADH + H+ (R00342, EC 1.1.1.37). Catalysed by malate dehydrogenase: MDH1 (102992090); malate dehydrogenase: MDH2 (102985021), 102987935.

Further reactions
- Acetyl-CoA => Acetoacetyl-CoA. 2 Acetyl-CoA <=> CoA + Acetoacetyl-CoA (R00238, EC 2.3.1.9). Catalysed by acetyl-CoA C-acetyltransferase: ACAT1 (102977348), ACAT2 (102980545).
- (2S)-Ethylmalonyl-CoA <=> (2R)-Ethylmalonyl-CoA (R09979, EC 5.1.99.1). Catalysed by methylmalonyl-CoA/ethylmalonyl-CoA epimerase: MCEE.
- Glycolate <=> Glyoxylate. Glycolate + NADP+ <=> Glyoxylate + NADPH + H+ (R00465, EC 1.1.1.79). Catalysed by glyoxylate/hydroxypyruvate reductase: 102974196, 112065493.
- L-Glutamate => L-Glutamine. ATP + L-Glutamate + Ammonia <=> ADP + Orthophosphate + L-Glutamine (R00253, EC 6.3.1.2). Catalysed by glutamine synthetase: GLUL (102989047).
- Hydroxypyruvate <=> 2-Hydroxy-3-oxopropanoate (R01394, EC 5.3.1.22). Catalysed by hydroxypyruvate isomerase: HYI (102995210).
- D-Glycerate => 2-Phospho-D-glycerate. D-Glycerate + ATP <=> 2-Phospho-D-glycerate + ADP (R08572, EC 2.7.1.165). Catalysed by glycerate 2-kinase: GLYCTK (102978840).
- Acetate => Acetyl-CoA. ATP + Acetate + CoA <=> AMP + Diphosphate + Acetyl-CoA (R00235, EC 6.2.1.1). Catalysed by acetyl-CoA synthetase: ACSS2 (102974990), 102980142.
- 4-Hydroxy-2-oxoglutarate <=> Pyruvate + Glyoxylate (R00470, EC 4.1.3.16). Catalysed by 4-hydroxy-2-oxoglutarate aldolase: HOGA1 (102979032).
- N-Formylderivatives => Formate. L-Formylkynurenine + H2O <=> Formate + L-Kynurenine (R01959, EC 3.5.1.9). Catalysed by arylformamidase: AFMID (102976260).

Compounds on the reference map, across all species
Oxygen; CO2; Ammonia; Pyruvate; Acetyl-CoA; L-Glutamate; 2-Oxoglutarate; Hydrogen peroxide; Acetate; Oxaloacetate; Glycine; Succinate; Glyoxylate; L-Aspartate; Formate; L-Glutamine; L-Serine; Succinyl-CoA; Propanoyl-CoA; Glycerone phosphate; Butanoyl-CoA; (S)-Malate; Citrate; Glycolate; Hydroxypyruvate; 3-Phospho-D-glycerate; Oxalate; D-Glycerate; Glycolaldehyde; Isocitrate; Oxalyl-CoA; Acetoacetyl-CoA; cis-Aconitate; meso-Tartaric acid; 2-Phospho-D-glycerate; (S)-Methylmalonyl-CoA; Formyl-CoA; Crotonoyl-CoA; Pentanoyl-CoA; (R,R)-Tartaric acid; Dihydroxyfumarate; 2-Phosphoglycolate; 4-Hydroxy-2-oxoglutarate; 2-Hydroxy-3-oxopropanoate; D-Ribulose 1,5-bisphosphate; (R)-Methylmalonyl-CoA; Ethylene glycol; Mesaconate; 3-Ethylmalate; 3-Oxalomalate; 3-Propylmalate; Formyl phosphate; 2-Hydroxy-3-oxoadipate; 2-Hydroxy-3-oxosuccinate; trans-2,3-Epoxysuccinate; (R)-3-Hydroxybutanoyl-CoA; L-threo-3-Methylaspartate; L-Malyl-CoA; Iminoaspartate; L-erythro-3-Methylmalyl-CoA; 2-Methylfumaryl-CoA; N-Formylderivatives; (2S)-Ethylmalonyl-CoA; (2S)-Methylsuccinyl-CoA; D-erythro-3-Hydroxyaspartate; (2R)-Ethylmalonyl-CoA; D-Ribulose 1-phosphate

Modules complete in this genome
- Propanoyl-CoA metabolism, propanoyl-CoA => succinyl-CoA (M00741)
- Glycine cleavage system (M00621)

Related pathways
- Glycolysis / Gluconeogenesis; Citrate cycle (TCA cycle); Pentose phosphate pathway; Ascorbate and aldarate metabolism; Fatty acid degradation; Purine metabolism; Alanine, aspartate and glutamate metabolism; Glycine, serine and threonine metabolism; Cysteine and methionine metabolism; Pyruvate metabolism; Vitamin B6 metabolism; Nitrogen metabolism
